Glutathione biosynthesis in Vombatus ursinus

Class: Sulfur metabolism. Proteins placed by automatic annotation (unreviewed entries).

Sub-pathway: glutathione from L-cysteine and L-glutamate
Step 1 of 2: glutamate--cysteine ligase (EC 6.3.2.2). Genes: GCLC (A0A4X2KK59)
  L-cysteine + L-glutamate + ATP = gamma-L-glutamyl-L-cysteine + ADP + phosphate + H(+) [RHEA:13285]
Step 2 of 2: glutathione synthase (EC 6.3.2.3). Genes: GSS (A0A4X2LTB8)
  gamma-L-glutamyl-L-cysteine + glycine + ATP = glutathione + ADP + phosphate + H(+) [RHEA:13557]

Not placed at a step:
Other members. Genes: GCLM (A0A4X2LTQ6)
